Molybdopterin biosynthesis in Chryseobacterium pennae

Class: Cofactor biosynthesis. Proteins placed by automatic annotation (unreviewed entries).

Member: molybdopterin molybdotransferase (EC 2.10.1.1). Genes: DRF65_04325 (A0A3D9CEL8)
  adenylyl-molybdopterin + molybdate = Mo-molybdopterin + AMP + H(+) [RHEA:35047]
Member: GTP 3',8-cyclase (EC 4.1.99.22). Genes: moaA (DRF65_04320, A0A3D9CEJ6)
  GTP + AH2 + S-adenosyl-L-methionine = (8S)-3',8-cyclo-7,8-dihydroguanosine 5'-triphosphate + 5'-deoxyadenosine + L-methionine + A + H(+) [RHEA:49576]
Member: cyclic pyranopterin monophosphate synthase (EC 4.6.1.17). Genes: moaC (DRF65_04330, A0A3D9CDI1)
  (8S)-3',8-cyclo-7,8-dihydroguanosine 5'-triphosphate = cyclic pyranopterin phosphate + diphosphate [RHEA:49580]
Other members. Genes: DRF65_04380 (A0A3D9CDJ1)
